A KEGG organism pathway
Organism: Ips typographus (European spruce bark beetle)
Derived from the reference map by orthology, which does not show that the pathway is active here.
Only part of this genome's gene assignments is listed here.

Reaction sequence 1 (genes listed for only part of it)
Step 1: D-Galactose <=> alpha-D-Galactose (R10619, EC 5.1.3.3). Catalysed by aldose 1-epimerase: 145728433.
Step 2: alpha-D-Galactose => alpha-D-Galactose 1-phosphate. Reaction R01092.
Step 3: alpha-D-Galactose 1-phosphate + UDP-glucose <=> UDP-alpha-D-galactose + D-Glucose 1-phosphate. Reaction R00955.
Step 4: UDP-alpha-D-galactose <=> UDP-glucose. UDP-glucose <=> UDP-alpha-D-galactose (R00291, EC 5.1.3.2). Catalysed by UDP-glucose 4-epimerase: 145724750.

Further reactions
  alpha-D-Glucose <=> alpha-D-Glucose 6-phosphate. ATP + alpha-D-Glucose <=> ADP + alpha-D-Glucose 6-phosphate (R01786, EC 2.7.1.1). Catalysed by hexokinase: Hex-A (145740615).
  D-Glucose 1-phosphate <=> alpha-D-Glucose 6-phosphate (R00959, EC 5.4.2.2). Catalysed by phosphoglucomutase: Pgm1 (145726938).

Name of this pathway: Galactose metabolism - Ips typographus (European spruce bark beetle)
KEGG pathway ity00052
Class: Metabolism > Carbohydrate metabolism
